Pathway: RNA polymerase - Marinovum algicola
KEGG pathway malg03020
Organism: Marinovum algicola (Prokaryotes > Bacteria > Alphaproteobacteria > Marinovum)
The steps and any description are KEGG's general ones. This genome's genes are matched to them by orthology.
Class: Genetic Information Processing > Transcription

Genes:
- MALG_02961: DNA-directed RNA polymerase, beta subunit [K03043; EC 2.7.7.6]
- MALG_02960: DNA-directed RNA polymerase, beta'' subunit, predominant form [K03046; EC 2.7.7.6]
- MALG_00472: DNA-directed RNA polymerase, alpha subunit [K03040; EC 2.7.7.6]
- MALG_03216: DNA-directed RNA polymerase, omega subunit [K03060; EC 2.7.7.6]
